Organism: Novacetimonas hansenii C110, genome GCF_014843995.1 (Alphaproteobacteria); 13 of 15 orthologous groups of one pathway present.

- AccA, Acetyl-CoA carboxylase alpha subunit (COG0825; EC 6.4.1.2): IFJ82_RS12695 (WP_040511582.1, 318 aa)
  hydrogencarbonate + acetyl-CoA + ATP = malonyl-CoA + ADP + phosphate + H(+)
- AccB, Biotin carboxyl carrier protein (COG0511): IFJ82_RS00450 (WP_003616994.1, 154 aa), IFJ82_RS08450 (WP_075624338.1, 153 aa), IFJ82_RS08460 (WP_192263801.1, 147 aa)
- AccC, Biotin carboxylase (COG0439; EC 6.3.4.14): IFJ82_RS00455 (WP_003616993.1, 449 aa)
  N(6)-biotinyl-L-lysyl-[protein] + hydrogencarbonate + ATP = N(6)-carboxybiotinyl-L-lysyl-[protein] + ADP + phosphate + H(+)
- AccD, Acetyl-CoA carboxylase beta subunit (COG0777; EC 6.4.1.2): IFJ82_RS00700 (WP_003616882.1, 288 aa)
  hydrogencarbonate + acetyl-CoA + ATP = malonyl-CoA + ADP + phosphate + H(+)
- FabD, Malonyl CoA-acyl carrier protein transacylase (COG0331; EC 2.3.1.39): IFJ82_RS11505 (WP_075632075.1, 323 aa)
  holo-[ACP] + malonyl-CoA = malonyl-[ACP] + CoA
- FabH, 3-oxoacyl-[acyl-carrier-protein] synthase III (COG0332; EC 2.3.1.41;EC 2.3.1.180): IFJ82_RS05905 (WP_062809084.1, 322 aa)
  a fatty acyl-[ACP] + malonyl-[ACP] + H(+) = a 3-oxoacyl-[ACP] + holo-[ACP] + CO2; malonyl-[ACP] + acetyl-CoA + H(+) = 3-oxobutanoyl-[ACP] + CO2 + CoA
- FabG, 3-oxoacyl-[acyl-carrier-protein] reductase (COG1028; EC 1.1.1.100): IFJ82_RS01525 (WP_192266255.1, 252 aa), IFJ82_RS02065 (WP_192265446.1, 251 aa), IFJ82_RS02365 (WP_192266275.1, 256 aa), IFJ82_RS02410 (WP_275399276.1, 341 aa), IFJ82_RS02940 (WP_003621725.1, 261 aa), IFJ82_RS02945 (WP_062809509.1, 259 aa), IFJ82_RS04865 (WP_003621217.1, 271 aa), IFJ82_RS06710 (WP_192266049.1, 243 aa), IFJ82_RS08825 (WP_192263935.1, 256 aa), IFJ82_RS08915 (WP_003619669.1, 259 aa), IFJ82_RS09215 (WP_040510738.1, 256 aa), IFJ82_RS10735 (WP_192264519.1, 254 aa), IFJ82_RS10750 (WP_062809276.1, 246 aa), IFJ82_RS10780 (WP_239026116.1, 261 aa), IFJ82_RS11500 (WP_003618465.1, 253 aa), IFJ82_RS13675 (WP_003617801.1, 257 aa), IFJ82_RS14035 (WP_003618890.1, 237 aa), IFJ82_RS14045 (WP_003618896.1, 253 aa), IFJ82_RS15415 (WP_192265152.1, 254 aa)
  a (3R)-hydroxyacyl-[ACP] + NADP(+) = a 3-oxoacyl-[ACP] + NADPH + H(+)
- FabA, 3-hydroxymyristoyl/3-hydroxydecanoyl-[acyl carrier protein] dehydratase (COG0764; EC 4.2.1.59): IFJ82_RS12520 (WP_040510475.1, 161 aa)
  a (3R)-hydroxyacyl-[ACP] = a (2E)-enoyl-[ACP] + H2O
- FabI, Enoyl-[acyl-carrier-protein] reductase (COG0623; EC 1.3.1.9): IFJ82_RS07280 (WP_075595268.1, 279 aa)
  a 2,3-saturated acyl-[ACP] + NAD(+) = a (2E)-enoyl-[ACP] + NADH + H(+)
- FabB, 3-oxoacyl-[acyl-carrier-protein] synthase (COG0304; EC 2.3.1.41): IFJ82_RS11490 (WP_048859332.1, 410 aa)
  a fatty acyl-[ACP] + malonyl-[ACP] + H(+) = a 3-oxoacyl-[ACP] + holo-[ACP] + CO2
- CaiD, Enoyl-CoA hydratase/carnithine racemase (COG1024; EC 4.2.1.17;EC 4.2.1.149): IFJ82_RS00825 (WP_192265285.1, 352 aa)
  (1) a 4-saturated-(3S)-3-hydroxyacyl-CoA = a (3E)-enoyl-CoA + H2O. (2) a (3S)-3-hydroxyacyl-CoA = a (2E)-enoyl-CoA + H2O; (R)-carnitinyl-CoA = crotonobetainyl-CoA + H2O
- CaiA, Acyl-CoA dehydrogenase (COG1960; EC 1.3.99.-): IFJ82_RS02385 (WP_192265493.1, 372 aa), IFJ82_RS03170 (WP_192265585.1, 439 aa), IFJ82_RS04685 (WP_003621291.1, 421 aa), IFJ82_RS08500 (WP_175575101.1, 384 aa), IFJ82_RS08505 (WP_075596228.1, 416 aa)
- AcpP, Acyl carrier protein (COG0236): IFJ82_RS11425 (WP_003618505.1, 83 aa)
Not found in this genome: PaaJ (COG0183), FadB (COG1250)

Pathway or system: Fatty acids biosynthesis.
